Molybdopterin biosynthesis in Oxalicibacterium faecigallinarum

Class: Cofactor biosynthesis. Proteins placed by automatic annotation (unreviewed entries).

Member: molybdopterin synthase (EC 2.8.1.12). Genes: moaE (GCM10008066_10110, A0A8J3ARV0)
  2 [molybdopterin-synthase sulfur-carrier protein]-C-terminal-Gly-aminoethanethioate + cyclic pyranopterin phosphate + H2O = molybdopterin + 2 [molybdopterin-synthase sulfur-carrier protein]-C-terminal Gly-Gly + 2 H(+) [RHEA:26333]
Member: molybdopterin adenylyltransferase (EC 2.7.7.75). Genes: mogA (GCM10008066_01060, A0A8J3ATH7)
  molybdopterin + ATP + H(+) = adenylyl-molybdopterin + diphosphate [RHEA:31331]
Member: molybdopterin molybdotransferase (EC 2.10.1.1). Genes: moeA (GCM10008066_10130, A0A8J3AN95), moeA (GCM10008066_05510, A0A8J3F0V6)
  adenylyl-molybdopterin + molybdate = Mo-molybdopterin + AMP + H(+) [RHEA:35047]
Member: GTP 3',8-cyclase (EC 4.1.99.22). Genes: moaA (GCM10008066_05530, A0A8J3AUF4)
  GTP + AH2 + S-adenosyl-L-methionine = (8S)-3',8-cyclo-7,8-dihydroguanosine 5'-triphosphate + 5'-deoxyadenosine + L-methionine + A + H(+) [RHEA:49576]
Member: cyclic pyranopterin monophosphate synthase (EC 4.6.1.17). Genes: moaC (GCM10008066_14790, A0A8J3ATD9)
  (8S)-3',8-cyclo-7,8-dihydroguanosine 5'-triphosphate = cyclic pyranopterin phosphate + diphosphate [RHEA:49580]
